Dimethylallyl diphosphate biosynthesis in Spizaetus tyrannus

Class: Isoprenoid biosynthesis. Proteins placed by automatic annotation (unreviewed entries).

Sub-pathway: dimethylallyl diphosphate from isopentenyl diphosphate
Step 1 of 1: isopentenyl-diphosphate Delta-isomerase (EC 5.3.3.2). Genes: Idi1 (SPITYR_R08404, A0A7L0C9D5)
  isopentenyl diphosphate = dimethylallyl diphosphate [RHEA:23284]
